Heme O biosynthesis in Bordetella genomosp. 9

Class: Porphyrin-containing compound metabolism. Proteins placed by automatic annotation (unreviewed entries).

Sub-pathway: heme O from protoheme
Step 1 of 1: heme o synthase (EC 2.5.1.141). Genes: ctaB (CAL13_00695, A0A1W6Z5A2), ctaB (CAL26_28120, A0A261R8H1)
  heme b + (2E,6E)-farnesyl diphosphate + H2O = Fe(II)-heme o + diphosphate [RHEA:28070]
